Glyoxylate cycle in Gordonia humi

Class: Carbohydrate metabolism. Proteins placed by automatic annotation (unreviewed entries).

Sub-pathway: (S)-malate from isocitrate
Step 2 of 2: malate synthase (EC 2.3.3.9). Genes: glcB (BKA16_002983, A0A840EXX6)
  glyoxylate + acetyl-CoA + H2O = (S)-malate + CoA + H(+) [RHEA:18181]
